Chromatin organisation > nucleosome remodeling > ISWI chromatin remodeling complexes > shared ATPase component (CHR11/CHR17)
Tarenaya hassleriana, MapMan bin assignment (PLAZA 5.0)

Identifier: 12.4.2.1
Parent bin: Chromatin organisation > nucleosome remodeling > ISWI chromatin remodeling complexes

Genes assigned to this bin (2):
- THA.LOC104802723
- THA.LOC104818846
